(R)-pantothenate biosynthesis in Virgibacillus profundi

Class: Cofactor biosynthesis. Proteins placed by automatic annotation (unreviewed entries).

Sub-pathway: (R)-pantoate from 3-methyl-2-oxobutanoate
Step 1 of 2: 3-methyl-2-oxobutanoate hydroxymethyltransferase (EC 2.1.2.11). Genes: panB (CIL05_11455, A0A2A2IEB1)
  (6R)-5,10-methylene-5,6,7,8-tetrahydrofolate + 3-methyl-2-oxobutanoate + H2O = 2-dehydropantoate + (6S)-5,6,7,8-tetrahydrofolate [RHEA:11824]
Step 2 of 2: 2-dehydropantoate 2-reductase (EC 1.1.1.169). Genes: CIL05_14550 (A0A2A2ICN9), CIL05_08475 (A0A2A2IF83)
  (R)-pantoate + NADP(+) = 2-dehydropantoate + NADPH + H(+) [RHEA:16233]

Sub-pathway: beta-alanine from L-aspartate
Step 1 of 1: aspartate 1-decarboxylase (EC 4.1.1.11). Genes: panD (CIL05_11445, A0A2A2IEF9)
  L-aspartate + H(+) = beta-alanine + CO2 [RHEA:19497]

Sub-pathway: (R)-pantothenate from (R)-pantoate and beta-alanine
Step 1 of 1: pantoate--beta-alanine ligase (AMP-forming) (EC 6.3.2.1). Genes: panC (CIL05_11450, A0A2A2IDY6)
  (R)-pantoate + beta-alanine + ATP = (R)-pantothenate + AMP + diphosphate + H(+) [RHEA:10912]
